Lelliottia_amnigena_S28_bc28__testmultiplegenomes_RAST_fbamodel_SEED_model (TheMEMOLab/SalmonMicrobialGenomeAtlas_SMGA): Ascorbate and aldarate metabolism
Organism: Lelliottia amnigena
5 reactions and 3 genes.
The model file names no subsystems; reactions are grouped by the subsystem or pathway that their identifiers have in BiGG, VMH, KEGG or MetaCyc, so a group may be only a fragment of its pathway.

reaction | equation | compartment | EC | gene rule | PMID
galactarate hydro lyase 5 dehydro 4 deoxy D glucarate forming | D-Mucic acid => H2O + 5-Dehydro-4-deoxy-D-glucarate | cytosol_0 | 4.2.1.42 | Lelliottia_amnigena_S28_bc28__testmultiplegenomes.RAST.CDS.2956 | -
5-Dehydro-4-deoxy-D-glucarate tartronate-semialdehyde-lyase | 5-Dehydro-4-deoxy-D-glucarate <=> Pyruvate + Tartronate semialdehyde | cytosol_0 | 4.1.2.20 | Lelliottia_amnigena_S28_bc28__testmultiplegenomes.RAST.CDS.2959 | -
rxn02346 | Pyruvate + Tartronate semialdehyde <=> 2-Dehydro-3-deoxy-D-glucarate | cytosol_0 | 4.1.2.20 | Lelliottia_amnigena_S28_bc28__testmultiplegenomes.RAST.CDS.2959 | -
D-glucarate hydro-lyase | D-Glucarate => H2O + 2-Dehydro-3-deoxy-D-glucarate | cytosol_0 | 4.2.1.40 | Lelliottia_amnigena_S28_bc28__testmultiplegenomes.RAST.CDS.3317 | -
D-Glucarate hydro-lyase | D-Glucarate => H2O + 5-Dehydro-4-deoxy-D-glucarate | cytosol_0 | 4.2.1.40 | Lelliottia_amnigena_S28_bc28__testmultiplegenomes.RAST.CDS.3317 | -